Pathway: Exopolysaccharide biosynthesis - Aquibium oceanicum
KEGG pathway meso00543
Organism: Aquibium oceanicum (Prokaryotes > Bacteria > Alphaproteobacteria > Aquibium)
Derived from the reference map by orthology, which does not show that the pathway is active here.
Only part of this genome's gene assignments is listed here.
Class: Metabolism > Glycan biosynthesis and metabolism

Extracellular polysaccharides or exopolysaccharides (EPS) are diverse macromolecules synthesized by microorganisms and secreted into the surrounding environment. Major parts of biofilms for bacterial communities are formed by exopolysaccharides, such as colonic acid, alginate, Psl polysaccharide, poly-N-acetyl-glucosamine and vibrio polysaccharide. Other examples of EPSs include amylovoran and stewartan in plant-pathogenic bacteria, as well as industrially used xanthan.

Genes:
BSQ44_17430: hypothetical protein [K16710]
BSQ44_18675: hypothetical protein [K19294]
